ADP-L-glycero-beta-D-manno-heptose biosynthesis in Anaerobiospirillum thomasii

Class: Nucleotide-sugar biosynthesis. Proteins placed by automatic annotation (unreviewed entries).

Sub-pathway: ADP-L-glycero-beta-D-manno-heptose from D-glycero-beta-D-manno-heptose 7-phosphate
Step 1 of 4: D-glycero-beta-D-manno-heptose-7-phosphate kinase (EC 2.7.1.167); D-glycero-beta-D-manno-heptose 1-phosphate adenylyltransferase (EC 2.7.7.70). Genes: hldE_1 (NCTC13093_01066, A0A2X0X201)
  D-glycero-beta-D-manno-heptose 7-phosphate + ATP = D-glycero-beta-D-manno-heptose 1,7-bisphosphate + ADP + H(+) [RHEA:27473]
  D-glycero-beta-D-manno-heptose 1-phosphate + ATP + H(+) = ADP-D-glycero-beta-D-manno-heptose + diphosphate [RHEA:27465]
Step 4 of 4: ADP-glyceromanno-heptose 6-epimerase (EC 5.1.3.20). Genes: hldD (NCTC13093_00400, A0A2X0WF85)
  ADP-D-glycero-beta-D-manno-heptose = ADP-L-glycero-beta-D-manno-heptose [RHEA:17577]
